Organism: Spirodela polyrhiza
Source: MapMan bin assignment (PLAZA 5.0)

Genes assigned to this bin (1):
- Spipo0G0140600

MapMan bin: Photosynthesis > photophosphorylation > photosystem II > PS-II complex > reaction center complex > component D2/PsbD
Identifier: 1.1.1.2.1.2
Parent bin: Photosynthesis > photophosphorylation > photosystem II > PS-II complex > reaction center complex
